A KEGG organism pathway
Organism: Lodderomyces elongisporus (Eukaryotes > Fungi > Ascomycetes > Pichiomycetes)
Genes are placed on KEGG's reference pathway by orthology. The organism may not use every step.

Reaction sequence 1 (genes listed for only part of it)
Step 1: GTP => Formamidopyrimidine nucleoside triphosphate. GTP + H2O <=> Formamidopyrimidine nucleoside triphosphate (R00428, EC 3.5.4.16). Catalysed by GTP cyclohydrolase IA: FOL2 (PVL30_004855).
Step 2: Formamidopyrimidine nucleoside triphosphate => 2,5-Diaminopyrimidine nucleoside triphosphate. Formamidopyrimidine nucleoside triphosphate + H2O <=> 2,5-Diaminopyrimidine nucleoside triphosphate + Formate (R05046, EC 3.5.4.16). Catalysed by GTP cyclohydrolase IA: FOL2.
Step 3: 2,5-Diaminopyrimidine nucleoside triphosphate <=> 2,5-Diamino-6-(5'-triphosphoryl-3',4'-trihydroxy-2'-oxopentyl)-amino-4-oxopyrimidine (R05048, EC 3.5.4.16). Catalysed by GTP cyclohydrolase IA: FOL2.
Step 4: 2,5-Diamino-6-(5'-triphosphoryl-3',4'-trihydroxy-2'-oxopentyl)-amino-4-oxopyrimidine => 7,8-Dihydroneopterin 3'-triphosphate. 7,8-Dihydroneopterin 3'-triphosphate + H2O <=> 2,5-Diamino-6-(5'-triphosphoryl-3',4'-trihydroxy-2'-oxopentyl)-amino-4-oxopyrimidine (R04639, EC 3.5.4.16). Catalysed by GTP cyclohydrolase IA: FOL2.
Step 5: 7,8-Dihydroneopterin 3'-triphosphate => Dihydroneopterin phosphate. Reaction R04638. No gene is listed for this step.
Step 6: Dihydroneopterin phosphate => 7,8-Dihydroneopterin. Reaction R04621. No gene is listed for this step.
- Alternative to steps 5-6: 7,8-Dihydroneopterin 3'-triphosphate => 7,8-Dihydroneopterin. 7,8-Dihydroneopterin 3'-triphosphate + 3 H2O <=> 7,8-Dihydroneopterin + 3 Orthophosphate (R04620, EC 3.1.3.1). Catalysed by alkaline phosphatase: PHO8_1 (PVL30_000322), PHO8_2 (PVL30_000324).
Step 7: 7,8-Dihydroneopterin => 6-(Hydroxymethyl)-7,8-dihydropterin. 7,8-Dihydroneopterin <=> Glycolaldehyde + 6-(Hydroxymethyl)-7,8-dihydropterin (R03504, EC 4.1.2.25). Catalysed by dihydroneopterin aldolase / 2-amino-4-hydroxy-6-hydroxymethyldihydropteridine diphosphokinase / dihydropteroate synthase: FOL1 (PVL30_004597).
Step 8: 6-(Hydroxymethyl)-7,8-dihydropterin => 6-Hydroxymethyl-7,8-dihydropterin diphosphate. ATP + 6-(Hydroxymethyl)-7,8-dihydropterin <=> AMP + 6-Hydroxymethyl-7,8-dihydropterin diphosphate (R03503, EC 2.7.6.3). Catalysed by dihydroneopterin aldolase / 2-amino-4-hydroxy-6-hydroxymethyldihydropteridine diphosphokinase / dihydropteroate synthase: FOL1.
Step 9: From the product of step 7: 6-(Hydroxymethyl)-7,8-dihydropterin => Dihydropteroate. 6-(Hydroxymethyl)-7,8-dihydropterin + 4-Aminobenzoate <=> Dihydropteroate + H2O (R03066, EC 2.5.1.15). Catalysed by dihydroneopterin aldolase / 2-amino-4-hydroxy-6-hydroxymethyldihydropteridine diphosphokinase / dihydropteroate synthase: FOL1.
Step 10: From the product of step 8: 6-Hydroxymethyl-7,8-dihydropterin diphosphate => Dihydropteroate. 6-Hydroxymethyl-7,8-dihydropterin diphosphate + 4-Aminobenzoate <=> Diphosphate + Dihydropteroate (R03067, EC 2.5.1.15). Catalysed by dihydroneopterin aldolase / 2-amino-4-hydroxy-6-hydroxymethyldihydropteridine diphosphokinase / dihydropteroate synthase: FOL1.
Step 11: Dihydropteroate => Dihydrofolate. ATP + Dihydropteroate + L-Glutamate <=> ADP + Orthophosphate + Dihydrofolate (R02237, EC 6.3.2.12, 6.3.2.17). Catalysed by folylpolyglutamate synthase: MET7 (PVL30_001012); dihydrofolate synthase: FOL3 (PVL30_005020).
Step 12: Dihydrofolate <=> Tetrahydrofolate. Tetrahydrofolate + NAD+ <=> Dihydrofolate + NADH + H+ (R00936, EC 1.5.1.3). Catalysed by dihydrofolate reductase: DFR1 (PVL30_005342). Alternatively: Tetrahydrofolate + NADP+ <=> Dihydrofolate + NADPH + H+ (R00939, EC 1.5.1.3). Catalysed by dihydrofolate reductase: DFR1.

Further reactions
- GTP => 2,5-Diamino-6-(5-phospho-D-ribosylamino)pyrimidin-4(3H)-one. GTP + 4 H2O <=> Formate + 2,5-Diamino-6-(5-phospho-D-ribosylamino)pyrimidin-4(3H)-one + 2 Orthophosphate (R00425, EC 3.5.4.25). Catalysed by GTP cyclohydrolase II: RIB1 (PVL30_000219).
- Dihydrofolate <=> Folate. Dihydrofolate + NAD+ <=> Folate + NADH + H+ (R02235, EC 1.5.1.3). Catalysed by dihydrofolate reductase: DFR1.
- Folate => Tetrahydrofolate. Tetrahydrofolate + 2 NAD+ <=> Folate + 2 NADH + 2 H+ (R00937, EC 1.5.1.3). Catalysed by dihydrofolate reductase: DFR1.
- Tetrahydrofolate <=> THF-L-glutamate. ATP + Tetrahydrofolate + L-Glutamate <=> ADP + Orthophosphate + THF-L-glutamate (R00942, EC 6.3.2.17). Catalysed by folylpolyglutamate synthase: MET7.
- Folate => Tetrahydrofolate. Tetrahydrofolate + 2 NADP+ <=> Folate + 2 NADPH + 2 H+ (R00940, EC 1.5.1.3). Catalysed by dihydrofolate reductase: DFR1.
- Dihydrofolate <=> Folate. Dihydrofolate + NADP+ <=> Folate + NADPH + H+ (R02236, EC 1.5.1.3). Catalysed by dihydrofolate reductase: DFR1.
- 4a-Hydroxytetrahydrobiopterin => Dihydrobiopterin. 4a-Hydroxytetrahydrobiopterin <=> Dihydrobiopterin + H2O (R04734, EC 4.2.1.96). Catalysed by 4a-hydroxytetrahydrobiopterin dehydratase: PVL30_001181.
- 7,8-Dihydrobiopterin => Tetrahydrobiopterin. Tetrahydrobiopterin + NADP+ <=> 7,8-Dihydrobiopterin + NADPH + H+ (R11765, EC 1.5.1.3). Catalysed by dihydrofolate reductase: DFR1.
- Chorismate => 4-Amino-4-deoxychorismate. Chorismate + L-Glutamine <=> 4-Amino-4-deoxychorismate + L-Glutamate (R01716, EC 2.6.1.85). Catalysed by para-aminobenzoate synthetase: ABZ1 (PVL30_004174).
- 4-Amino-4-deoxychorismate => 4-Aminobenzoate. 4-Amino-4-deoxychorismate <=> 4-Aminobenzoate + Pyruvate (R05553, EC 4.1.3.38). Catalysed by 4-amino-4-deoxychorismate lyase: ABZ2 (PVL30_001053).
- THF-polyglutamate <=> THF-polyglutamate. ATP + THF-polyglutamate(n) + L-Glutamate <=> ADP + Orthophosphate + THF-polyglutamate(n+1) (R04241, EC 6.3.2.17). Catalysed by folylpolyglutamate synthase: MET7.

This pathway is Folate biosynthesis - Lodderomyces elongisporus.
KEGG pathway lel00790
Class: Metabolism > Metabolism of cofactors and vitamins
